Protein repair

Organism: Mus musculus
Source: Reactome R-MMU-5676934; GO: protein repair (GO:0030091)

Inferred computationally, by protein orthology, from the curated human pathway; names of forms and residue numbers follow that pathway's proteins.

Evidence (PubMed): 22649613, 18557976, 15680232, 7017726, 8986759, 18302927, 23648414, 11327324, 1910456

Parent pathway: Metabolism of proteins

Steps (the source gives no order):

1. PCMT1 transfers CH3 from AdoMet to isoAsp to form MetAsp
Inputs: isoAsp + SAM
Outputs: SAH + MetAsp
Compartment: cytosol
Catalyst: PCMT1, protein-L-isoaspartate (D-aspartate) O-methyltransferase activity (EC 2.1.1.77)
Where:
  isoAsp = L-beta-isoaspartate residue
  SAM = S-adenosyl-L-methionine zwitterion
  SAH = S-adenosyl-L-homocysteine zwitterion
  MetAsp = N-methyl-D-aspartic acid
Evidence (PubMed): 3941079, 3624258, 3365422, 7592526, 3571226, 1556110, 9482793

2. MRSBs reduce L-methyl-(R)-S-oxide to L-methionine
Inputs: TXN (Txn1) + R-MetO
Outputs: 2xHC-TXN (Txn1) + L-Met
Compartment: cytosol
Catalyst: MSRBs, peptide-methionine (R)-S-oxide reductase activity (EC 1.8.4.12)
Where:
  R-MetO = L-methionine (R)-S-oxide
  2xHC-TXN (Txn1): with L-cystine (cross-link) at 32
  L-Met = L-methionine zwitterion
  MSRBs = any of MSRB1, MSRB2, MSRB3
Evidence (PubMed): 10567350, 12220640, 19406207, 10375640, 11677230, 17922679, 15249228

3. MSRA reduces L-methyl-(S)-S-oxide to L-Methionine
Inputs: TXN (Txn1) + S-MetO
Outputs: 2xHC-TXN (Txn1) + L-Met
Compartment: cytosol
Catalyst: MSRA, peptide-methionine (S)-S-oxide reductase activity (EC 1.8.4.11)
Where:
  S-MetO = L-methionine (S)-S-oxide
Evidence (PubMed): 7017726, 18302927, 10452521, 17922679, 18588875, 21909460, 11795868, 20888813

Genes (6): Msra, Msrb1, Msrb2, Msrb3, Pcmt1, Txn1